Organism: Rattus norvegicus (translated from human by orthology)

Regulation collected from pathway and interaction resources:
A0A0G2JSI8 regulates transcription of [this gene product] [HTRIdb; PMID 20610535]
Foxp3 regulates transcription of [this gene product] [HTRIdb; PMID 20554955]

Target: Dipk1a
Identifier: B2RYE8